# Styrene degradation - Telmatocola sphagniphila
KEGG pathway tsph00643
Organism: Telmatocola sphagniphila (Prokaryotes > Bacteria > Planctomycetota > Telmatocola)
Projected from a reference pathway through KEGG orthologs, so not all of it need apply to this organism.
Class: Metabolism > Xenobiotics biodegradation and metabolism

Reactions:
Homogentisate => 4-Maleylacetoacetate. Homogentisate + Oxygen <=> 4-Maleylacetoacetate (R02519, EC 1.13.11.5). Catalysed by homogentisate 1,2-dioxygenase: KIH39_07235.
Acrylamide => Acrylic acid. Acrylic acid + Ammonia <=> Acrylamide + H2O (R05551, EC 3.5.1.4). Catalysed by amidase: KIH39_12085.
2-Phenylacetamide => Phenylacetic acid. 2-Phenylacetamide + H2O <=> Phenylacetic acid + Ammonia (R02540, EC 3.5.1.4). Catalysed by amidase: KIH39_12085.
